IMP biosynthesis via salvage pathway in Chaetomium globosum CBS 148.51

Class: Purine metabolism. Proteins placed by automatic annotation (unreviewed entries).

Other members. Genes: CHGG_05913 (Q2H602)
